Thiamine diphosphate biosynthesis in Anaerotignum neopropionicum

Class: Cofactor biosynthesis. Proteins placed by automatic annotation (unreviewed entries).

Sub-pathway: 4-methyl-5-(2-phosphoethyl)-thiazole from 5-(2-hydroxyethyl)-4-methylthiazole
Step 1 of 1: hydroxyethylthiazole kinase (EC 2.7.1.50). Genes: thiM (CLNEO_01250, A0A136WI48)
  5-(2-hydroxyethyl)-4-methylthiazole + ATP = 4-methyl-5-(2-phosphooxyethyl)-thiazole + ADP + H(+) [RHEA:24212]

Sub-pathway: thiamine phosphate from 4-amino-2-methyl-5-diphosphomethylpyrimidine and 4-methyl-5-(2-phosphoethyl)-thiazole
Step 1 of 1: thiamine phosphate synthase (EC 2.5.1.3). Genes: thiE (CLNEO_01240, A0A136WHI1)
  2-[(2R,5Z)-2-carboxy-4-methylthiazol-5(2H)-ylidene]ethyl phosphate + 4-amino-2-methyl-5-(diphosphooxymethyl)pyrimidine + 2 H(+) = thiamine phosphate + CO2 + diphosphate [RHEA:47844]
  2-(2-carboxy-4-methylthiazol-5-yl)ethyl phosphate + 4-amino-2-methyl-5-(diphosphooxymethyl)pyrimidine + 2 H(+) = thiamine phosphate + CO2 + diphosphate [RHEA:47848]
  4-methyl-5-(2-phosphooxyethyl)-thiazole + 4-amino-2-methyl-5-(diphosphooxymethyl)pyrimidine + H(+) = thiamine phosphate + diphosphate [RHEA:22328]

Not placed at a step:
Member: tRNA uracil 4-sulfurtransferase (EC 2.8.1.4). Genes: thiI (CLNEO_05510, A0A136WIW4)
  [ThiI sulfur-carrier protein]-S-sulfanyl-L-cysteine + a uridine in tRNA + 2 reduced [2Fe-2S]-[ferredoxin] + ATP + H(+) = [ThiI sulfur-carrier protein]-L-cysteine + a 4-thiouridine in tRNA + 2 oxidized [2Fe-2S]-[ferredoxin] + AMP + diphosphate [RHEA:24176]
  [ThiS sulfur-carrier protein]-C-terminal Gly-Gly-AMP + S-sulfanyl-L-cysteinyl-[cysteine desulfurase] + AH2 = [ThiS sulfur-carrier protein]-C-terminal-Gly-aminoethanethioate + L-cysteinyl-[cysteine desulfurase] + A + AMP + 2 H(+) [RHEA:43340]
Member: aminopyrimidine aminohydrolase (EC 3.5.99.2). Genes: tenA (CLNEO_01660, A0A136WI61)
  4-amino-5-aminomethyl-2-methylpyrimidine + H2O = 4-amino-5-hydroxymethyl-2-methylpyrimidine + NH4(+) [RHEA:31799]
  thiamine + H2O = 5-(2-hydroxyethyl)-4-methylthiazole + 4-amino-5-hydroxymethyl-2-methylpyrimidine + H(+) [RHEA:17509]
